Organism: Kribbella solani. Proteins placed by automatic annotation (unreviewed entries).

Sub-pathway: L-tryptophan from chorismate
Step 1 of 5: anthranilate synthase (EC 4.1.3.27). Genes: trpE (HDA44_002216, A0A841DPK5)
  chorismate + L-glutamine = anthranilate + pyruvate + L-glutamate + H(+) [RHEA:21732]
Step 2 of 5: anthranilate phosphoribosyltransferase (EC 2.4.2.18). Genes: trpD (HDA44_002464, A0A841DKI3), trpD (HDA44_005043, A0A841DSZ4)
  N-(5-phospho-beta-D-ribosyl)anthranilate + diphosphate = 5-phospho-alpha-D-ribose 1-diphosphate + anthranilate [RHEA:11768]
Step 4 of 5: indole-3-glycerol-phosphate synthase (EC 4.1.1.48). Genes: trpC (HDA44_002213, A0A841DK26)
  1-(2-carboxyphenylamino)-1-deoxy-D-ribulose 5-phosphate + H(+) = (1S,2R)-1-C-(indol-3-yl)glycerol 3-phosphate + CO2 + H2O [RHEA:23476]
Step 5 of 5: tryptophan synthase (EC 4.2.1.20). Genes: trpB (HDA44_002212, A0A841DLV9), trpA (HDA44_002211, A0A841DQA2), trpB (HDA44_006209, A0A841E6F7)
  (1S,2R)-1-C-(indol-3-yl)glycerol 3-phosphate + L-serine = D-glyceraldehyde 3-phosphate + L-tryptophan + H2O [RHEA:10532]

Pathway: L-tryptophan biosynthesis (amino-acid biosynthesis) in Kribbella solani.
